(S)-3-hydroxy-3-methylglutaryl-CoA degradation in Insolitispirillum peregrinum

Class: Metabolic intermediate metabolism. Proteins placed by automatic annotation (unreviewed entries).

Sub-pathway: acetoacetate from (S)-3-hydroxy-3-methylglutaryl-CoA
Step 1 of 1: hydroxymethylglutaryl-CoA lyase (EC 4.1.3.4). Genes: SAMN05421779_104162 (A0A1N7MJ95)
  (3S)-3-hydroxy-3-methylglutaryl-CoA = acetoacetate + acetyl-CoA [RHEA:24404]
